A KEGG organism pathway
Organism: Perognathus longimembris pacificus (Pacific pocket mouse) (Eukaryotes > Animals > Mammals > Rodents)
Genes are placed on KEGG's reference pathway by orthology. The organism may not use every step.

Reaction sequence 1 (genes listed for only part of it):
(1) D-Glucose 1-phosphate => UDP-glucose. UTP + D-Glucose 1-phosphate <=> Diphosphate + UDP-glucose (R00289, EC 2.7.7.9). Catalysed by UTP--glucose-1-phosphate uridylyltransferase: Ugp2 (125356252).
(2) UDP-glucose => Amylose. UDP-glucose + Amylose <=> UDP + Amylose (R00292, EC 2.4.1.11). Catalysed by glycogen synthase: Gys1 (125338850), Gys2 (125342859); glycogenin: Gyg1 (125342491).
(3) From the substrate of step 1: D-Glucose 1-phosphate => ADP-glucose. Reaction R00948. No gene is listed for this step.
(4) ADP-glucose => Amylose. Reaction R02421. No gene is listed for this step.
(5) Amylose <=> Starch (R02110, EC 2.4.1.18). Catalysed by 1,4-alpha-glucan branching enzyme: Gbe1 (125351573).

Reaction sequence 2:
(1) Starch => D-Glucose 1-phosphate. Starch + Orthophosphate <=> Amylose + D-Glucose 1-phosphate (R02111, EC 2.4.1.1). Catalysed by glycogen phosphorylase: Pygb (125353177), Pygm (125362010), Pygl (125363175); glycogen debranching enzyme: Agl (125355589).
(2) D-Glucose 1-phosphate <=> D-Glucose 6-phosphate (R08639, EC 5.4.2.2). Catalysed by phosphoglucomutase: Pgm1 (125355252).

Further reactions:
* D-Glucose => D-Glucose 6-phosphate. ATP + D-Glucose <=> ADP + D-Glucose 6-phosphate (R00299, EC 2.7.1.1, 2.7.1.2). Catalysed by hexokinase: Hk3 (125341869), Hkdc1 (125346404), Hk1 (125346406), Hk2 (125356388); glucokinase: Gck (125345524).
* D-Glucose 6-phosphate => D-Glucose. D-Glucose 6-phosphate + H2O <=> D-Glucose + Orthophosphate (R00303, EC 3.1.3.9). Catalysed by glucose-6-phosphatase: G6pc2 (125349988), G6pc1 (125366384), G6pc3 (125366385).
* alpha,alpha-Trehalose => D-Glucose. alpha,alpha-Trehalose + H2O <=> 2 D-Glucose (R00010, EC 3.2.1.28). Catalysed by alpha,alpha-trehalase: Treh (125349629).
* D-Glucose 6-phosphate <=> D-Fructose 6-phosphate (R00771, EC 5.3.1.9). Catalysed by glucose-6-phosphate isomerase: Gpi (125338782), 125350350.
* D-Glucose 1-phosphate => alpha-D-Glucose 1,6-bisphosphate. 3-Phospho-D-glyceroyl phosphate + D-Glucose 1-phosphate <=> 3-Phospho-D-glycerate + alpha-D-Glucose 1,6-bisphosphate (R01660, EC 2.7.1.106). Catalysed by glucose-1,6-bisphosphate synthase: Pgm2l1 (125361675).
* Cellobiose => D-Glucose. Cellobiose + H2O <=> 2 D-Glucose (R00306, EC 3.2.1.21). Catalysed by beta-glucosidase: 125364721.
* Cellodextrin => Cellobiose + D-Glucose. Cellodextrin + (n-2) H2O <=> (n-2) D-Glucose + Cellobiose (R02887, EC 3.2.1.21). Catalysed by beta-glucosidase: 125364721.
* Starch => D-Glucose. Starch + H2O <=> D-Glucose + Starch (R01790, EC 3.2.1.3). Catalysed by maltase-glucoamylase: 125345666.
* Maltose => D-Glucose. Maltose + H2O <=> 2 D-Glucose (R00028, EC 3.2.1.20). Catalysed by maltase-glucoamylase: 125345666; lysosomal alpha-glucosidase: Gaa (125365181); neutral alpha-glucosidase C: Ganc (125340950).
* Dextrin => D-Glucose. Dextrin + H2O <=> D-Glucose + Dextrin (R01791, EC 3.2.1.10, 3.2.1.3). Catalysed by sucrase-isomaltase: Si (125351132); maltase-glucoamylase: 125345666.
* UDP-glucose => D-Glucose 1-phosphate. UDP-glucose + H2O <=> UMP + D-Glucose 1-phosphate (R00287, EC 3.6.1.9). Catalysed by ectonucleotide pyrophosphatase/phosphodiesterase family member 1/3: Enpp3 (125357291), Enpp1 (125357292).
* Sucrose => D-Glucose + D-Fructose. Sucrose + H2O <=> D-Fructose + D-Glucose (R00801, EC 3.2.1.10, 3.2.1.20, 3.2.1.48). Catalysed by sucrase-isomaltase: Si; maltase-glucoamylase: 125345666; lysosomal alpha-glucosidase: Gaa; neutral alpha-glucosidase C: Ganc.
* D-Fructose => D-Fructose 6-phosphate. ATP + D-Fructose <=> ADP + D-Fructose 6-phosphate (R00760, EC 2.7.1.1). Catalysed by hexokinase: Hk3, Hkdc1, Hk1, Hk2.
* Isomaltose => D-Glucose. Isomaltose + H2O <=> alpha-D-Glucose + D-Glucose (R01718, EC 3.2.1.10). Catalysed by sucrase-isomaltase: Si.
* beta-D-Glucoside => D-Glucose. beta-D-Glucoside + H2O <=> D-Glucose + ROH (R03527, EC 3.2.1.21). Catalysed by beta-glucosidase: 125364721.

Other genes on the map:
* Pgm2 (125364751): phosphoglucomutase-2 [K15779; EC 5.4.2.2, 5.4.2.7]

This pathway is Starch and sucrose metabolism - Perognathus longimembris pacificus (Pacific pocket mouse).
KEGG pathway plop00500
Class: Metabolism > Carbohydrate metabolism

Modules complete in this genome:
* Glycogen degradation, glycogen => glucose-6P (M00855)
* Glycogen biosynthesis, glucose-1P => glycogen/starch (M00854)
